Sec pathway in Halosegnis sp. DT85

Genome GCF_029338355.1 (Euryarchaeota); 4 of 9 orthologous groups present.

- SecY, Preprotein translocase subunit SecY (COG0201): P2T37_RS02515 (WP_276235180.1, 492 aa)
- Srp, Signal recognition particle GTPase Srp/Ffh (COG0541): P2T37_RS05720 (WP_276235836.1, 462 aa)
- FtsY, Signal recognition particle GTPase FtsY (COG0552): P2T37_RS05700 (WP_276235832.1, 353 aa)
- Oxa1, Archaeal membrane insertase Oxa1/YidC (COG1422): P2T37_RS02120 (WP_276235099.1, 293 aa)
Not found in this genome: SecA (COG0653), SecB (COG1952), SecE (COG0690), SecG (COG1314), YidC (COG0706)
